Organism: Mus musculus (translated from human by orthology)
Evidence: text mining, prediction, high-throughput screens or automatic expansion of pathway diagrams; not curated as such by hand

Text-mined or predicted regulation:
Transcription factors without a cited paper, each regulates transcription of [this gene product]: Arid2, Foxp2, Hmgn3, Lef1, Sox9 [ReMap, DoRothEA confidence D]; Cebpa [ARACNe-GTEx, PAZAR, DoRothEA confidence D]; Ctcf, E2f1, Egr1, Ets1, Hnf4a [PAZAR, DoRothEA confidence D]; Tfap2c [HOCOMOCO, PAZAR, DoRothEA confidence C]

Target: Ppp1r16a
Identifier: Q923M0
Protein name: Protein phosphatase 1 regulatory subunit 16A